Pyrimidine degradation in Photorhabdus laumondii sub laumondii TTO1

Genome GCF_000196155.1 (Gammaproteobacteria); 7 of 7 orthologous groups present.

- SsuD, Pyrimidine monooxygenase RutA (COG2141; EC 1.14.99.46): PLU_RS09310 (WP_011146133.1, 443 aa), PLU_RS10395 (WP_011146336.1, 359 aa), PLU_RS10400 (WP_011146337.1, 324 aa), PLU_RS18940 (WP_011147954.1, 354 aa), PLU_RS21070 (WP_011148358.1, 319 aa)
- PncA, Ureidoacrylate amidohydrolase (COG1335; EC 3.5.1.110): PLU_RS04195 (WP_011145213.1, 179 aa), PLU_RS12650 (WP_011146778.1, 212 aa)
- RidA, Enamine deaminase RidA (COG0251; EC 3.5.99.10): PLU_RS10630 (WP_011146382.1, 114 aa), PLU_RS13725 (WP_011146987.1, 132 aa), PLU_RS22205 (WP_011148578.1, 128 aa)
- NfnB, Malonic semialdehyde reductase (COG0778; EC 1.1.1.298): PLU_RS12635 (WP_011146775.1, 183 aa)
- YdfG, 3-hydroxy acid dehydrogenase (COG4221; 1.1.1.298;EC 1.1.1.381): PLU_RS11150 (WP_011146483.1, 249 aa)
- RutF, NADH-flavin reductase (COG1853; EC 1.5.1.42): PLU_RS04855 (WP_011145337.1, 172 aa)
- UraA, Xanthine/uracil permease (COG2233): PLU_RS01210 (WP_011144646.1, 461 aa)
